Chromatin organisation > DNA methylation > RNA-independent DNA methylation > chromatin remodeling factor (DDM1)
Brassica napus, MapMan bin assignment (PLAZA 5.0)

Identifier: 12.5.2.1
Parent bin: Chromatin organisation > DNA methylation > RNA-independent DNA methylation

Genes assigned to this bin (4):
- A07p17180
- A09p09800
- C07p25040
- C09p11600
